Chorismate biosynthesis in Domibacillus iocasae

Class: Metabolic intermediate biosynthesis. Proteins placed by automatic annotation (unreviewed entries).

Sub-pathway: chorismate from D-erythrose 4-phosphate and phosphoenolpyruvate
Step 2 of 7: 3-dehydroquinate synthase (EC 4.2.3.4). Genes: aroB (BA724_09440, A0A1E7DN59)
  7-phospho-2-dehydro-3-deoxy-D-arabino-heptonate = 3-dehydroquinate + phosphate [RHEA:21968]
Step 3 of 7: 3-dehydroquinate dehydratase (EC 4.2.1.10). Genes: aroQ (BA724_08910, A0A1E7DNK0)
  3-dehydroquinate = 3-dehydroshikimate + H2O [RHEA:21096]
Step 4 of 7: shikimate dehydrogenase (NADP(+)) (EC 1.1.1.25). Genes: aroE (BA724_08420, A0A1E7DMK6)
  shikimate + NADP(+) = 3-dehydroshikimate + NADPH + H(+) [RHEA:17737]
Step 5 of 7: shikimate kinase (EC 2.7.1.71). Genes: aroK (BA724_05230, A0A1E7DPK5)
  shikimate + ATP = 3-phosphoshikimate + ADP + H(+) [RHEA:13121]
Step 6 of 7: 3-phosphoshikimate 1-carboxyvinyltransferase (EC 2.5.1.19). Genes: aroA (BA724_09460, A0A1E7DN52)
  3-phosphoshikimate + phosphoenolpyruvate = 5-O-(1-carboxyvinyl)-3-phosphoshikimate + phosphate [RHEA:21256]
Step 7 of 7: chorismate synthase (EC 4.2.3.5). Genes: aroC (BA724_09435, A0A1E7DP87)
  5-O-(1-carboxyvinyl)-3-phosphoshikimate = chorismate + phosphate [RHEA:21020]
